Organism: Zea mays
Source: MapMan bin assignment (MapMan store resource 537)

Genes assigned to this bin (3):
- LOC100304428 (uncharacterized LOC100304428)
- LOC100383763 (Tetratricopeptide repeat (TPR)-like superfamily protein)
- LOC103643333 (uncharacterized LOC103643333)

MapMan bin: RNA processing > pre-RNA splicing > U2-type-intron-specific major spliceosome > U1 small nuclear ribonucleoprotein particle (snRNP) > accessory protein activities > pre-mRNA-processing protein (PRP39)
Identifier: 16.1.1.1.5.3
Parent bin: RNA processing > pre-RNA splicing > U2-type-intron-specific major spliceosome > U1 small nuclear ribonucleoprotein particle (snRNP) > accessory protein activities
